# Porphyrin metabolism - Scleropages formosus (Asian bonytongue)
KEGG pathway sfm00860
Organism: Scleropages formosus (Asian bonytongue) (Eukaryotes > Animals > Fishes > other Teleostei)
Projected from a reference pathway through KEGG orthologs, so not all of it need apply to this organism.
Class: Metabolism > Metabolism of cofactors and vitamins

Porphyrins are a group of chemical compounds with the backbone ring structure consisting of four linked pyrrole units. Metal complexes of porphyrins, as well as those of corrinoids with the one-carbon shorter ring structure, play important biological roles. They include iron-containing heme, magnesium-containing chlorophyll, nickel-containing coenzyme F430 and cobalt-containing cobamide (such as vitamin B12 coenzyme) as shown in this map.

## Heme biosynthesis, animals and fungi, glycine => heme (module M00868, complete in this genome)
1. Glycine => 5-Aminolevulinate. Succinyl-CoA + Glycine <=> 5-Aminolevulinate + CoA + CO2 (R00830, EC 2.3.1.37). Catalysed by 5-aminolevulinate synthase: 108925535, alas1 (108929841), alas2 (108931236).
2. 5-Aminolevulinate => Porphobilinogen. 2 5-Aminolevulinate <=> Porphobilinogen + 2 H2O (R00036, EC 4.2.1.24). Catalysed by porphobilinogen synthase: alad (108929852).
3. Porphobilinogen => Hydroxymethylbilane. 4 Porphobilinogen + H2O <=> Hydroxymethylbilane + 4 Ammonia (R00084, EC 2.5.1.61). Catalysed by hydroxymethylbilane synthase: hmbs (108928797), hmbsa (108936288).
4. Hydroxymethylbilane => Uroporphyrinogen III. Hydroxymethylbilane <=> Uroporphyrinogen III + H2O (R03165, EC 4.2.1.75). Catalysed by uroporphyrinogen-III synthase: uros (108939482).
5. Uroporphyrinogen III => Coproporphyrinogen III. Uroporphyrinogen III <=> Coproporphyrinogen III + 4 CO2 (R03197, EC 4.1.1.37). Catalysed by uroporphyrinogen decarboxylase: urod (108935275).
6. Coproporphyrinogen III => Protoporphyrinogen IX. Reaction R03220. No gene is listed for this step.
7. Protoporphyrinogen IX => Protoporphyrin. Protoporphyrinogen IX + 3 Oxygen <=> Protoporphyrin + 3 Hydrogen peroxide (R03222, EC 1.3.3.4). Catalysed by protoporphyrinogen/coproporphyrinogen III oxidase: ppox (108919135).
8. Protoporphyrin => Heme. Protoporphyrin + Fe2+ <=> Heme + 2 H+ (R00310, EC 4.98.1.1). Catalysed by protoporphyrin/coproporphyrin ferrochelatase: fech (108932307).

## Heme biosynthesis, bacteria, glutamyl-tRNA => coproporphyrin III => heme (module M00926, partly present)
1. L-Glutamyl-tRNA(Glu) => (S)-4-Amino-5-oxopentanoate. Reaction R04109. No gene is listed for this step.
2. (S)-4-Amino-5-oxopentanoate => 5-Aminolevulinate. Reaction R02272. No gene is listed for this step.
3. 5-Aminolevulinate => Porphobilinogen. Reaction R00036 (alad), as in step 2 of module M00868.
4. Porphobilinogen => Hydroxymethylbilane. Reaction R00084 (hmbs, hmbsa), as in step 3 of module M00868.
5. Hydroxymethylbilane => Uroporphyrinogen III. Reaction R03165 (uros), as in step 4 of module M00868.
6. Uroporphyrinogen III => Coproporphyrinogen III. Reaction R03197 (urod), as in step 5 of module M00868.
7. Coproporphyrinogen III => Coproporphyrin III. Coproporphyrinogen III + 3 Oxygen <=> Coproporphyrin III + 3 Hydrogen peroxide (R04178, EC 1.3.3.15). Catalysed by protoporphyrinogen/coproporphyrinogen III oxidase: ppox.
8. Coproporphyrin III => Fe-coproporphyrin III. Fe-coproporphyrin III + 2 H+ <=> Coproporphyrin III + Fe2+ (R11329, EC 4.99.1.9). Catalysed by protoporphyrin/coproporphyrin ferrochelatase: fech.
9. Fe-coproporphyrin III => Heme. Reaction R11522. No gene is listed for this step.

## Further reactions
- L-Glutamate => L-Glutamyl-tRNA(Glu). tRNA(Glu) + L-Glutamate + ATP <=> L-Glutamyl-tRNA(Glu) + Diphosphate + AMP (R05578, EC 6.1.1.17). Catalysed by glutamyl-tRNA synthetase: ears2 (108923903); bifunctional glutamyl/prolyl-tRNA synthetase: eprs1 (108922064).
- Cob(II)yrinate a,c diamide => Adenosyl cobyrinate a,c diamide. 2 ATP + 2 Cob(II)yrinate a,c diamide + [Reduced NADPH---hemoprotein reductase] <=> 2 Triphosphate + 2 Adenosyl cobyrinate a,c diamide + [Oxidized NADPH---hemoprotein reductase] (R12184, EC 2.5.1.17). Catalysed by cob(I)alamin adenosyltransferase: mmab (108932608).
- Cob(I)yrinate a,c diamide => Adenosyl cobyrinate a,c diamide. Cob(I)yrinate a,c diamide + ATP <=> Adenosyl cobyrinate a,c diamide + Triphosphate (R05220, EC 2.5.1.17). Catalysed by cob(I)alamin adenosyltransferase: mmab.
- Uroporphyrinogen I => Coproporphyrinogen I. Uroporphyrinogen I <=> Coproporphyrinogen I + 4 CO2 (R04972, EC 4.1.1.37). Catalysed by uroporphyrinogen decarboxylase: urod.
- Heme <=> Biliverdin + Fe2+. Heme + 3 [Reduced NADPH---hemoprotein reductase] + 3 Oxygen <=> Biliverdin + CO + Fe2+ + 3 [Oxidized NADPH---hemoprotein reductase] + 3 H2O (R00311, EC 1.14.14.18). Catalysed by heme oxygenase 1: hmox1b (108939753); heme oxygenase 2: hmox2b (108928847).
- Fe2+ => Fe3+. Oxygen + 4 Fe2+ + 4 H+ <=> 4 Fe3+ + 2 H2O (R00078, EC 1.16.3.1). Catalysed by ferritin heavy chain: 108923953, 108923956, 108923957, 108925135, fth1a (108941220), 108941628, 114909202, 114909208, 114911041; ceruloplasmin: cp (108940064); hephaestin: 108932216; frataxin: fxn (108938951).
- Biliverdin => Bilirubin. Bilirubin + NAD+ <=> Biliverdin + NADH + H+ (R02391, EC 1.3.1.24). Catalysed by biliverdin reductase: blvra (108934031); biliverdin reductase / flavin reductase: blvrb (108928749).
- Bilirubin => Bilirubin beta-diglucuronide. 2 UDP-glucuronate + Bilirubin <=> 2 UDP + Bilirubin beta-diglucuronide (R02389, EC 2.4.1.17). Catalysed by glucuronosyltransferase: 108929011, 108929022, 108931793.
- Bilirubin beta-diglucuronide => D-Urobilinogen. Bilirubin beta-diglucuronide + 2 H2O + 3 Reduced acceptor <=> D-Urobilinogen + 2 D-Glucuronate + 3 Acceptor (R04979, EC 3.2.1.31). Catalysed by beta-glucuronidase: gusb (108921595).
- Biliverdin => Bilirubin. Bilirubin + NADP+ <=> Biliverdin + NADPH + H+ (R02393, EC 1.3.1.24). Catalysed by biliverdin reductase: blvra; biliverdin reductase / flavin reductase: blvrb.
- Heme => Cytochrome c. Cytochrome c <=> Apocytochrome c + Heme (R02480, EC 4.4.1.17). Catalysed by cytochrome c heme-lyase: 108935039.
- Heme => Heme O. Heme + H2O + trans,trans-Farnesyl diphosphate <=> Heme O + Diphosphate (R07411, EC 2.5.1.141). Catalysed by heme o synthase: cox10 (108930288).
- Heme O => Heme A. Heme O + H2O + 2 Acceptor <=> Heme A + 2 Reduced acceptor (R07412, EC 1.17.99.9). Catalysed by heme a synthase: cox15 (108942696).
- Cob(I)alamin => Cobamide coenzyme. ATP + Cob(I)alamin <=> Triphosphate + Cobamide coenzyme (R01492, EC 2.5.1.17). Catalysed by cob(I)alamin adenosyltransferase: mmab.
- Cobinamide => Adenosyl cobinamide. ATP + Cobinamide <=> Triphosphate + Adenosyl cobinamide (R07268, EC 2.5.1.17). Catalysed by cob(I)alamin adenosyltransferase: mmab.

## Modules complete in this genome
- Heme biosynthesis, animals and fungi, glycine => heme (M00868)
